FAD biosynthesis in Streptomyces silvensis

Class: Cofactor biosynthesis. Proteins placed by automatic annotation (unreviewed entries).

Sub-pathway: FAD from FMN
Step 1 of 1: FAD synthase (EC 2.7.7.2); riboflavin kinase (EC 2.7.1.26). Genes: AT728_39635 (A0A0W7XBT1)
  FMN + ATP + H(+) = FAD + diphosphate [RHEA:17237]
  riboflavin + ATP = FMN + ADP + H(+) [RHEA:14357]
